Fatty acid biosynthesis in Pseudolactococcus hodotermopsidis

Class: Lipid metabolism. Proteins placed by automatic annotation (unreviewed entries).

Member: beta-ketoacyl-[acyl-carrier-protein] synthase III (EC 2.3.1.180). Genes: fabH (Hs30E_02070, A0A6A0BA36)
  malonyl-[ACP] + acetyl-CoA + H(+) = 3-oxobutanoyl-[ACP] + CO2 + CoA [RHEA:12080]
Member: 3-oxoacyl-[acyl-carrier-protein] reductase (EC 1.1.1.100). Genes: fabG (Hs30E_02110, A0A6A0B8F3)
  a (3R)-hydroxyacyl-[ACP] + NADP(+) = a 3-oxoacyl-[ACP] + NADPH + H(+) [RHEA:17397]
Member: beta-ketoacyl-[acyl-carrier-protein] synthase I (EC 2.3.1.41); beta-ketoacyl-[acyl-carrier-protein] synthase II (EC 2.3.1.179). Genes: fabF (Hs30E_02120, A0A6A0BB29)
  a fatty acyl-[ACP] + malonyl-[ACP] + H(+) = a 3-oxoacyl-[ACP] + holo-[ACP] + CO2 [RHEA:22836]
  (9Z)-hexadecenoyl-[ACP] + malonyl-[ACP] + H(+) = 3-oxo-(11Z)-octadecenoyl-[ACP] + holo-[ACP] + CO2 [RHEA:55040]
Other members. Genes: acpP_1 (Hs30E_01030, A0A6A0B8B3), accB (Hs30E_02130, A0A6A0B8L4), acpP_2 (Hs30E_02080, A0A6A0BCW0)
